(R)-pantothenate biosynthesis in Fusarium floridanum

Class: Cofactor biosynthesis. Proteins placed by automatic annotation (unreviewed entries).

Sub-pathway: (R)-pantoate from 3-methyl-2-oxobutanoate
Step 1 of 2: 3-methyl-2-oxobutanoate hydroxymethyltransferase (EC 2.1.2.11). Genes: CEP51_013389 (A0A428QCM1), CEP51_007165 (A0A428RQ42)
  (6R)-5,10-methylene-5,6,7,8-tetrahydrofolate + 3-methyl-2-oxobutanoate + H2O = 2-dehydropantoate + (6S)-5,6,7,8-tetrahydrofolate [RHEA:11824]

Sub-pathway: (R)-pantothenate from (R)-pantoate and beta-alanine
Step 1 of 1: pantoate--beta-alanine ligase (AMP-forming) (EC 6.3.2.1). Genes: CEP51_003149 (A0A428S8C0)
  (R)-pantoate + beta-alanine + ATP = (R)-pantothenate + AMP + diphosphate + H(+) [RHEA:10912]
